Organism: Rheinheimera tangshanensis. Proteins placed by automatic annotation (unreviewed entries).

Member: dTDP-4-dehydrorhamnose reductase (EC 1.1.1.133). Genes: rfbD (FU839_11165, A0A5C8LYF7)
  dTDP-beta-L-rhamnose + NADP(+) = dTDP-4-dehydro-beta-L-rhamnose + NADPH + H(+) [RHEA:21796]
Member: UDP-N-acetylglucosamine--undecaprenyl-phosphate N-acetylglucosaminephosphotransferase (EC 2.7.8.33). Genes: wecA (FU839_13220, A0A5C8LQZ3)
  di-trans,octa-cis-undecaprenyl phosphate + UDP-N-acetyl-alpha-D-glucosamine = N-acetyl-alpha-D-glucosaminyl-di-trans,octa-cis-undecaprenyl diphosphate + UMP [RHEA:28090]

Pathway: LPS O-antigen biosynthesis (bacterial outer membrane biogenesis) in Rheinheimera tangshanensis.
